Organism: Rhodoferax sediminis. Proteins placed by automatic annotation (unreviewed entries).

Sub-pathway: sn-glycerol 3-phosphate from glycerol
Step 1 of 1: glycerol kinase (EC 2.7.1.30). Genes: glpK (EUB48_19465, A0A515DFQ7)
  glycerol + ATP = sn-glycerol 3-phosphate + ADP + H(+) [RHEA:21644]

Pathway: glycerol degradation via glycerol kinase pathway (polyol metabolism) in Rhodoferax sediminis.
